A KEGG organism pathway
Organism: Mycetocola spongiae (Prokaryotes > Bacteria > Actinomycetota > Mycetocola)
The steps and any description are KEGG's general ones. This genome's genes are matched to them by orthology.

## Genes
KXZ72_05640: undecaprenyl/decaprenyl-phosphate alpha-N-acetylglucosaminyl 1-phosphate transferase [K02851; EC 2.7.8.33, 2.7.8.35]
cysE (KXZ72_05675): serine O-acetyltransferase [K00640; EC 2.3.1.30]

This pathway is Exopolysaccharide biosynthesis - Mycetocola spongiae.
KEGG pathway mspo00543
Class: Metabolism > Glycan biosynthesis and metabolism
